Organism: Acetohalobium arabaticum DSM 5501, genome GCF_000144695.1 (Clostridia); 8 of 12 orthologous groups of one pathway present.

- ribA, GTP cyclohydrolase II (COG0807; EC 3.5.4.25): acear_RS07390 (WP_013278384.1, 404 aa)
- ArfB, 2-amino-5-formylamino-6-ribosylaminopyrimidin-4-one 5'-monophosphate deformylase (COG1402; EC 3.5.1.102): acear_RS05005 (WP_013277924.1, 280 aa)
- RibD1, Diaminohydroxyphosphoribosylaminopyrimidine deaminase (COG0117; EC 3.5.4.26): acear_RS07400 (WP_013278386.1, 371 aa)
- RibD2, 5-amino-6-(5-phosphoribosylamino)uracil reductase (COG1985; EC 1.1.1.193): acear_RS07400 (WP_013278386.1, 371 aa)
- RibB, 3,4-dihydroxy-2-butanone 4-phosphate synthase (COG0108; EC 4.1.99.12): acear_RS07390 (WP_013278384.1, 404 aa)
- RibE, 6,7-dimethyl-8-ribityllumazine synthase (COG0054; EC 2.5.1.78): acear_RS07385 (WP_013278383.1, 156 aa)
- RibC, Riboflavin synthase (COG0307; EC 2.5.1.9): acear_RS07395 (WP_013278385.1, 217 aa)
- RibF1, FAD synthase (COG0196; EC 2.7.7.2): acear_RS08225 (WP_013278544.1, 307 aa)
Not found in this genome: gch3 (COG2429), RibCA (COG1731), RifK (COG1339), RibL (COG0615)

Pathway or system: Riboflavin/FAD biosynthesis.
